A KEGG organism pathway
Organism: Sulfitobacter mediterraneus (Prokaryotes > Bacteria > Alphaproteobacteria > Sulfitobacter)
Genes are placed on KEGG's reference pathway by orthology. The organism may not use every step.

Reactions:
2-Hydroxycyclohexane-1-carbonyl-CoA => 2-Oxocyclohexane-1-carbonyl-CoA. 2-Hydroxycyclohexane-1-carbonyl-CoA + NAD+ <=> 2-Oxocyclohexane-1-carbonyl-CoA + NADH + H+ (R05582, EC 1.1.1.-). Catalysed by 2-hydroxycyclohexanecarboxyl-CoA dehydrogenase: JNX03_20235.
2-Oxo-2,3-dihydrofuran-5-acetate => 3-Oxoadipate. 2-Oxo-2,3-dihydrofuran-5-acetate + H2O <=> 3-Oxoadipate (R02991, EC 3.1.1.24). Catalysed by 3-oxoadipate enol-lactonase: pcaD (JNX03_09165).
Cyclohexane-1-carboxylate => trans-4-Hydroxycyclohexanecarboxylate. Cyclohexane-1-carboxylate + 2 Reduced ferredoxin + Oxygen + 2 H+ <=> trans-4-Hydroxycyclohexanecarboxylate + 2 Oxidized ferredoxin + H2O (R13327, EC 1.14.15.40). Catalysed by 3-phenylpropionate/trans-cinnamate dioxygenase ferredoxin reductase component: JNX03_12100, JNX03_12965; ferredoxin, 2Fe-2S: JNX03_06940, JNX03_13050.
Catechol => 2-Hydroxymuconate semialdehyde. Catechol + Oxygen <=> 2-Hydroxymuconate semialdehyde (R00816, EC 1.13.11.2). Catalysed by catechol 2,3-dioxygenase: JNX03_15370.
2-Hydroxymuconate <=> gamma-Oxalocrotonate (R03966, EC 5.3.2.6). Catalysed by 4-oxalocrotonate tautomerase: JNX03_10395, JNX03_16070, JNX03_17740.
3-Oxoadipyl-CoA => Succinyl-CoA + Acetyl-CoA. Succinyl-CoA + Acetyl-CoA <=> CoA + 3-Oxoadipyl-CoA (R00829, EC 2.3.1.16, 2.3.1.174). Catalysed by acetyl-CoA acyltransferase: JNX03_16425; 3-oxoadipyl-CoA thiolase: pcaF (JNX03_13060).
3-Oxoadipate => Succinyl-CoA. 3-Oxoadipate + Acetyl-CoA <=> Acetoacetate + Succinyl-CoA (R13360, EC 2.3.1.318). Catalysed by 3-oxoadipate:acetyl-CoA acetyltransferase: JNX03_16335.
3,4-Dihydroxybenzoate => 3-Carboxy-cis,cis-muconate. 3,4-Dihydroxybenzoate + Oxygen <=> 3-Carboxy-cis,cis-muconate (R01631, EC 1.13.11.3). Catalysed by protocatechuate 3,4-dioxygenase, alpha subunit: pcaG (JNX03_02610); protocatechuate 3,4-dioxygenase, beta subunit: pcaH (JNX03_02615).
3-Carboxy-cis,cis-muconate => 2-Carboxy-2,5-dihydro-5-oxofuran-2-acetate. 2-Carboxy-2,5-dihydro-5-oxofuran-2-acetate <=> 3-Carboxy-cis,cis-muconate (R03307, EC 5.5.1.2). Catalysed by 3-carboxy-cis,cis-muconate cycloisomerase: JNX03_09175.
2-Carboxy-2,5-dihydro-5-oxofuran-2-acetate <=> 2-Oxo-2,3-dihydrofuran-5-acetate. 2-Carboxy-2,5-dihydro-5-oxofuran-2-acetate <=> 2-Oxo-2,3-dihydrofuran-5-acetate + CO2 (R03470, EC 4.1.1.44). Catalysed by 4-carboxymuconolactone decarboxylase: JNX03_06150, pcaC (JNX03_09170).
Parapyruvate => Pyruvate. Parapyruvate <=> 2 Pyruvate (R00008, EC 4.1.3.17). Catalysed by 4-hydroxy-4-methyl-2-oxoglutarate aldolase: JNX03_08695.
4-Hydroxybenzoate <=> 3,4-Dihydroxybenzoate. 4-Hydroxybenzoate + Oxygen + NADPH + H+ <=> 3,4-Dihydroxybenzoate + NADP+ + H2O (R01298, EC 1.14.13.2). Catalysed by p-hydroxybenzoate 3-monooxygenase: pobA (JNX03_02620).
4-Hydroxybenzoate => 4-Hydroxybenzoyl-CoA. ATP + 4-Hydroxybenzoate + CoA <=> AMP + Diphosphate + 4-Hydroxybenzoyl-CoA (R01300, EC 6.2.1.27). Catalysed by 4-hydroxybenzoate-CoA ligase: JNX03_11420.
4-Hydroxybenzoyl-CoA => 4-Hydroxybenzoate. 4-Hydroxybenzoyl-CoA + H2O <=> 4-Hydroxybenzoate + CoA (R01301, EC 3.1.2.23). Catalysed by 4-hydroxybenzoyl-CoA thioesterase: JNX03_15530, JNX03_19560.
Benzoyl-CoA => 2,3-Epoxy-2,3-dihydrobenzoyl-CoA. Benzoyl-CoA + NADPH + H+ + Oxygen <=> 2,3-Epoxy-2,3-dihydrobenzoyl-CoA + NADP+ + H2O (R09555, EC 1.14.13.208). Catalysed by benzoyl-CoA 2,3-epoxidase subunit A: boxA (JNX03_11395); benzoyl-CoA 2,3-epoxidase subunit B: boxB (JNX03_11400).
2,3-Epoxy-2,3-dihydrobenzoyl-CoA => 3,4-Didehydroadipyl-CoA semialdehyde. 2,3-Epoxy-2,3-dihydrobenzoyl-CoA + 2 H2O <=> 3,4-Didehydroadipyl-CoA semialdehyde + Formate (R09556, EC 4.1.2.44). Catalysed by benzoyl-CoA-dihydrodiol lyase: boxC (JNX03_11405).
Pimeloyl-CoA => 6-Carboxyhex-2-enoyl-CoA. Pimeloyl-CoA + NAD+ <=> 6-Carboxyhex-2-enoyl-CoA + NADH + H+ (R05311, EC 1.3.1.62). Catalysed by pimeloyl-CoA dehydrogenase large subunit: JNX03_16430; pimeloyl-CoA dehydrogenase small subunit: JNX03_16435.
3-Hydroxypimeloyl-CoA => 3-Oxopimeloyl-CoA. 3-Hydroxypimeloyl-CoA + NAD+ <=> 3-Oxopimeloyl-CoA + NADH + H+ (R05305, EC 1.1.1.35). Catalysed by 3-hydroxyacyl-CoA dehydrogenase / enoyl-CoA hydratase / 3-hydroxybutyryl-CoA epimerase: JNX03_09315; 3-hydroxyacyl-CoA dehydrogenase: JNX03_16420, JNX03_19640.
3-Oxopimeloyl-CoA => Glutaryl-CoA. 3-Oxopimeloyl-CoA + CoA <=> Glutaryl-CoA + Acetyl-CoA (R05586, EC 2.3.1.16). Catalysed by acetyl-CoA acyltransferase: JNX03_16425.
Glutaryl-CoA => Crotonoyl-CoA. Glutaryl-CoA + Electron-transferring flavoprotein <=> Crotonoyl-CoA + Reduced electron-transferring flavoprotein + CO2 (R02488, EC 1.3.8.6). Catalysed by glutaryl-CoA dehydrogenase: JNX03_09200.
Crotonoyl-CoA => (S)-3-Hydroxybutanoyl-CoA. (S)-3-Hydroxybutanoyl-CoA <=> Crotonoyl-CoA + H2O (R03026, EC 4.2.1.17). Catalysed by 3-hydroxyacyl-CoA dehydrogenase / enoyl-CoA hydratase / 3-hydroxybutyryl-CoA epimerase: JNX03_09315.
(S)-3-Hydroxybutanoyl-CoA => Acetoacetyl-CoA. (S)-3-Hydroxybutanoyl-CoA + NADP+ <=> Acetoacetyl-CoA + NADPH + H+ (R01976, EC 1.1.1.157). Catalysed by 3-hydroxybutyryl-CoA dehydrogenase: JNX03_10905.
Acetoacetyl-CoA => Acetyl-CoA. 2 Acetyl-CoA <=> CoA + Acetoacetyl-CoA (R00238, EC 2.3.1.16, 2.3.1.9). Catalysed by acetyl-CoA C-acetyltransferase: JNX03_16425, JNX03_09310, JNX03_09785, JNX03_11625, JNX03_13965, JNX03_14870.
Benzoate => Benzoyl-CoA. ATP + Benzoate + CoA <=> AMP + Diphosphate + Benzoyl-CoA (R01422, EC 6.2.1.25). Catalysed by 4-hydroxybenzoate-CoA ligase: JNX03_11420.
4-Carboxy-4-hydroxy-2-oxoadipate <=> Oxaloacetate + Pyruvate (R00350, EC 4.1.3.17). Catalysed by 4-hydroxy-4-methyl-2-oxoglutarate aldolase: JNX03_08695.
3-Sulfocatechol => 2-Hydroxymuconate. 3-Sulfocatechol + Oxygen + H2O <=> 2-Hydroxymuconate + Sulfite (R07795, EC 1.13.11.2). Catalysed by catechol 2,3-dioxygenase: JNX03_15370.

The pathway described above: Benzoate degradation - Sulfitobacter mediterraneus
KEGG pathway smed00362
Class: Metabolism > Xenobiotics biodegradation and metabolism
